L-tryptophan biosynthesis in Stanieria cyanosphaera PCC 7437

Class: Amino-acid biosynthesis. Proteins placed by automatic annotation (unreviewed entries).

Sub-pathway: L-tryptophan from chorismate
Step 1 of 5: anthranilate synthase (EC 4.1.3.27). Genes: trpE (Sta7437_3895, K9XZB4)
  chorismate + L-glutamine = anthranilate + pyruvate + L-glutamate + H(+) [RHEA:21732]
Step 2 of 5: anthranilate phosphoribosyltransferase (EC 2.4.2.18). Genes: trpD (Sta7437_1230, K9XQA3)
  N-(5-phospho-beta-D-ribosyl)anthranilate + diphosphate = 5-phospho-alpha-D-ribose 1-diphosphate + anthranilate [RHEA:11768]
Step 3 of 5: phosphoribosylanthranilate isomerase (EC 5.3.1.24). Genes: trpF (Sta7437_1078, K9XRE3)
  N-(5-phospho-beta-D-ribosyl)anthranilate = 1-(2-carboxyphenylamino)-1-deoxy-D-ribulose 5-phosphate [RHEA:21540]
Step 4 of 5: indole-3-glycerol-phosphate synthase (EC 4.1.1.48). Genes: trpC (Sta7437_3916, K9XXZ1)
  1-(2-carboxyphenylamino)-1-deoxy-D-ribulose 5-phosphate + H(+) = (1S,2R)-1-C-(indol-3-yl)glycerol 3-phosphate + CO2 + H2O [RHEA:23476]
Step 5 of 5: tryptophan synthase (EC 4.2.1.20). Genes: trpA (Sta7437_2033, K9XSL2), trpB (Sta7437_2968, K9XXV2)
  (1S,2R)-1-C-(indol-3-yl)glycerol 3-phosphate + L-serine = D-glyceraldehyde 3-phosphate + L-tryptophan + H2O [RHEA:10532]
